Insect hormone biosynthesis - Sinocyclocheilus anshuiensis
KEGG pathway sanh00981
Organism: Sinocyclocheilus anshuiensis (Eukaryotes > Animals > Fishes > Cypriniformes)
Genes are placed on KEGG's reference pathway by orthology. The organism may not use every step.
Class: Metabolism > Metabolism of terpenoids and polyketides

Reactions
2-trans,6-trans-Farnesal => Farnesoic acid. 2-trans,6-trans-Farnesal + NAD+ + H2O <=> Farnesoic acid + NADH + H+ (R08146, EC 1.2.1.3). Catalysed by aldehyde dehydrogenase (NAD+): 107657568, 107658477, 107661754, 107662045, aldh3a2a (107662794), 107693504, 107702922, 107704805.
Cholesterol => 7-Dehydrocholesterol. Cholesterol + Oxygen + NADH + H+ <=> 7-Dehydrocholesterol + NAD+ + 2 H2O (R11007, EC 1.14.19.21). Catalysed by cholesterol 7-desaturase: 107662064, 107665231.
Cholesterol => 7-Dehydrocholesterol. Cholesterol + Oxygen + NADPH + H+ <=> 7-Dehydrocholesterol + NADP+ + 2 H2O (R11008, EC 1.14.19.21). Catalysed by cholesterol 7-desaturase: 107662064, 107665231.
